Tricarboxylic acid cycle in Paenibacillus sacheonensis

Class: Carbohydrate metabolism. Proteins placed by automatic annotation (unreviewed entries).

Sub-pathway: (S)-malate from fumarate
Step 1 of 1: fumarate hydratase (EC 4.2.1.2). Genes: fumC (GT003_20825, A0A7X4YTY2)
  (S)-malate = fumarate + H2O [RHEA:12460]

Sub-pathway: oxaloacetate from (S)-malate (quinone route)
Step 1 of 1: malate dehydrogenase (quinone) (EC 1.1.5.4). Genes: mqo (GT003_05140, A0A7X4YMX5)
  (S)-malate + a quinone = a quinol + oxaloacetate [RHEA:46012]

Sub-pathway: isocitrate from oxaloacetate
Step 1 of 2: citrate synthase (unknown stereospecificity) (EC 2.3.3.16); citrate (Si)-synthase (EC 2.3.3.1). Genes: citZ (GT003_11645, A0A7X5BYN9)
  oxaloacetate + acetyl-CoA + H2O = citrate + CoA + H(+) [RHEA:16845]
Step 2 of 2: aconitate hydratase (EC 4.2.1.3); 2-methylisocitrate dehydratase (EC 4.2.1.99). Genes: acnA (GT003_29935, A0A7X5C001)
  citrate = D-threo-isocitrate [RHEA:10336]
  (2S,3R)-3-hydroxybutane-1,2,3-tricarboxylate = 2-methyl-cis-aconitate + H2O [RHEA:17941]

Sub-pathway: succinate from succinyl-CoA (ligase route)
Step 1 of 1: succinate--CoA ligase (ADP-forming) (EC 6.2.1.5); succinate--CoA ligase (GDP-forming) (EC 6.2.1.4). Genes: sucC (GT003_09140, A0A7X5BW75), sucD (GT003_09145, A0A7X5C174)
  succinate + ATP + CoA = succinyl-CoA + ADP + phosphate [RHEA:17661]
  GTP + succinate + CoA = succinyl-CoA + GDP + phosphate [RHEA:22120]
